LPS core biosynthesis in Luminiphilus syltensis NOR5-1B

Class: Bacterial outer membrane biogenesis. Proteins placed by automatic annotation (unreviewed entries).

Member: lipid IVA 3-deoxy-D-manno-octulosonic acid transferase (EC 2.4.99.12). Genes: NOR51B_1945 (B8KUL8)
  lipid IVA (E. coli) + CMP-3-deoxy-beta-D-manno-octulosonate = alpha-Kdo-(2->6)-lipid IVA (E. coli) + CMP + H(+) [RHEA:28066]
